Phenylalanine, tyrosine and tryptophan biosynthesis - Deinococcus superficialis VB343
KEGG pathway dsj00400
Organism: Deinococcus superficialis VB343 (Prokaryotes > Bacteria > Deinococcota > Deinococcales)
Genes are placed on KEGG's reference pathway by orthology. The organism may not use every step.
Only part of this genome's gene assignments is listed here.
Class: Metabolism > Amino acid metabolism

## Reactions
- 2-Dehydro-3-deoxy-D-arabino-heptonate 7-phosphate => 3-Dehydroquinate. 2-Dehydro-3-deoxy-D-arabino-heptonate 7-phosphate <=> 3-Dehydroquinate + Orthophosphate (R03083, EC 4.2.3.4). Catalysed by 3-dehydroquinate synthase: aroB (ACINK0_09320).
